Pentose phosphate pathway in Spiribacter vilamensis

Class: Carbohydrate degradation. Proteins placed by automatic annotation (unreviewed entries).

Sub-pathway: D-ribose 5-phosphate from D-ribulose 5-phosphate (non-oxidative stage)
Step 1 of 1: ribose-5-phosphate isomerase (EC 5.3.1.6). Genes: rpiA (EV698_1931, A0A4Q8D2L1)
  aldehydo-D-ribose 5-phosphate = D-ribulose 5-phosphate [RHEA:14657]

Sub-pathway: D-glyceraldehyde 3-phosphate and beta-D-fructose 6-phosphate from D-ribose 5-phosphate and D-xylulose 5-phosphate (non-oxidative stage)
Step 2 of 3: transaldolase (EC 2.2.1.2). Genes: tal (EV698_0457, A0A4Q8CZ15)
  D-sedoheptulose 7-phosphate + D-glyceraldehyde 3-phosphate = D-erythrose 4-phosphate + beta-D-fructose 6-phosphate [RHEA:17053]

Sub-pathway: D-ribulose 5-phosphate from D-glucose 6-phosphate (oxidative stage)
Step 1 of 3: glucose-6-phosphate dehydrogenase (NADP(+)) (EC 1.1.1.49); glucose-6-phosphate dehydrogenase [NAD(P)(+)] (EC 1.1.1.363). Genes: zwf (EV698_0910, A0A4V2GJ20)
  D-glucose 6-phosphate + NADP(+) = 6-phospho-D-glucono-1,5-lactone + NADPH + H(+) [RHEA:15841]
Step 2 of 3: 6-phosphogluconolactonase (EC 3.1.1.31). Genes: pgl (EV698_0911, A0A4Q8D025)
  6-phospho-D-glucono-1,5-lactone + H2O = 6-phospho-D-gluconate + H(+) [RHEA:12556]
